A KEGG organism pathway
Organism: Acinetobacter cumulans (Prokaryotes > Bacteria > other Gammaproteobacteria > Acinetobacter)
Projected from a reference pathway through KEGG orthologs, so not all of it need apply to this organism.

Reactions
- Long-chain acyl-CoA => Long-chain aldehyde. Long-chain aldehyde + CoA + NADP+ <=> Long-chain acyl-CoA + NADPH + H+ (R02620, EC 1.2.1.-). Catalysed by fatty acyl-CoA reductase: C9E88_002670.
- Long-chain acyl-CoA + Primary alcohol => Wax ester. Long-chain acyl-CoA + Long-chain alcohol <=> CoA + Wax ester (R13459, EC 2.3.1.75). Catalysed by wax synthase / diacylglycerol O-acyltransferase: C9E88_016120, C9E88_16865.

Name of this pathway: Cutin, suberine and wax biosynthesis - Acinetobacter cumulans
KEGG pathway acum00073
Class: Metabolism > Lipid metabolism
